Path2Models BMID000000140487: Lysine biosynthesis
Organism: Chlamydomonas reinhardtii
11 reactions and 9 genes.
The model assigns no subsystems; reactions are grouped by the KEGG pathway of their KEGG reaction, so a group may be only a fragment of its pathway. Arrows are two-way because the pipeline did not curate directions.

- ATP + L-aspartate(1-) <=> 4-phosphonato-L-aspartic acid(2-) + ADP in the intracellular. ATP:L-aspartate 4-phosphotransferase (EC 2.7.2.4), encoded by CHLRE_10g458500v5 or CHLRE_18g749447v5.
- H(+) + 4-phosphonato-L-aspartic acid(2-) + NADPH <=> L-aspartate 4-semialdehyde + NADP(+) + phosphate in the intracellular. L-Aspartate-4-semialdehyde:NADP+ oxidoreductase (phosphorylating) (EC 1.2.1.11), encoded by CHLRE_09g389689v5.
- H(+) + NADH(2-) + L-aspartate 4-semialdehyde <=> L-homoserine zwitterion + NAD(+) in the intracellular. L-Homoserine:NAD+ oxidoreductase (EC 1.1.1.3), encoded by CHLRE_18g749447v5.
- H(+) + L-aspartate 4-semialdehyde + NADPH <=> L-homoserine zwitterion + NADP(+) in the intracellular. L-homoserine:NADP+ oxidoreductase (EC 1.1.1.3), encoded by CHLRE_18g749447v5.
- H(+) + NADPH + (S)-2,3-dihydrodipicolinate <=> (S)-2,3,4,5-tetrahydrodipicolinate(2-) + NADP(+) in the intracellular. 2,3,4,5-Tetrahydrodipicolinate:NADP+ oxidoreductase (EC 1.3.1.26), encoded by CHLRE_16g656300v5.
- H(+) + H2O + (S)-2,3,4,5-tetrahydrodipicolinate(2-) + L-glutamate <=> 2-oxoglutarate + (2S,6S)-2,6-diaminopimelic acid dizwitterion in the intracellular. LL-2,6-diaminoheptanedioate:2-oxoglutarate aminotransferase (EC 2.6.1.83), encoded by CHLRE_17g734200v5.
- (2S,6S)-2,6-diaminopimelic acid dizwitterion <=> meso-2,6-diaminopimelic acid dizwitterion in the intracellular. LL-2,6-Diaminoheptanedioate 2-epimerase (EC 5.1.1.7), encoded by CHLRE_05g237400v5.
- H(+) + meso-2,6-diaminopimelic acid dizwitterion <=> CO(2) + L-lysinium(1+) in the intracellular. meso-2,6-diaminoheptanedioate carboxy-lyase (L-lysine-forming) (EC 4.1.1.20), encoded by CHLRE_01g050100v5.
- H(+) + NADH(2-) + (S)-2,3-dihydrodipicolinate <=> (S)-2,3,4,5-tetrahydrodipicolinate(2-) + NAD(+) in the intracellular. 2,3,4,5-Tetrahydrodipicolinate:NAD+ oxidoreductase (EC 1.3.1.26), encoded by CHLRE_16g656300v5.
- pyruvate + L-aspartate 4-semialdehyde <=> H(+) + H2O + (4S)-4-hydroxy-2,3,4,5-tetrahydro-(2S)-dipicolinate in the intracellular. L-aspartate-4-semialdehyde hydro-lyase [adding pyruvate and cyclizing; (2S,4S)-4-hydroxy-2,3,4,5-tetrahydrodipicolinate-forming] (EC 4.3.3.-, 4.3.3.7), encoded by CHLRE_02g107300v5.
- H2O + but-1-ene-1,2,4-tricarboxylate <=> (2R)-homocitrate in the intracellular. 2-Hydroxybutane-1,2,4-tricarboxylate hydro-lyase (EC 4.2.1.114, 4.2.1.36, 4.2.1.79), encoded by CHLRE_01g042750v5.

Genes: CHLRE_10g458500v5, CHLRE_18g749447v5, CHLRE_09g389689v5, CHLRE_17g734200v5, CHLRE_02g107300v5, CHLRE_16g656300v5, CHLRE_05g237400v5, CHLRE_01g050100v5, CHLRE_01g042750v5